Depurination

Organism: Bos taurus
Source: Reactome R-BTA-73927; GO: depurination (GO:0045007)

Inferred computationally, by protein orthology, from the curated human pathway; names of forms and residue numbers follow that pathway's proteins.

PMID: 8900285, 9724657

Part of: Base-Excision Repair, AP Site Formation
Child pathways:
- Recognition and association of DNA glycosylase with site containing an affected purine (followed by: Cleavage of the damaged purine)
- Cleavage of the damaged purine

Participating genes (sub-pathways included) (57): A0A3Q1MEU7, A0A3Q1N7K2, A0A452DJK3, ACD, E1B7N8, E1B896, E1B975, E1BAA6, E1BDE9, E1BHL3, E1BL10, E1BL49, E1BM22, E1BPK0, F1MJU1, F1MRN2, F1N6G1, F2Z4E8, F2Z4G5, G3MWH4, G3MXG1, G3MXG7, G3MXL0, G3MXT2, G3MYB1, G3MZR4, G3N011, G3N080, G3N0F3, G3N0L9, G3N1G0, G3N1R5, G3N3L9, G5E6I9, G5E6T5, H2AC12, H2AC20, H2AC21, H2AC6, H2AJ, H2AZ2, H2B, H2BC13, H2BC26, H3-4, H4C3, LOC107131750, LOC528006, MPG, MUTYH, NEIL3, OGG1, POT1, TERF1, TERF2, TERF2IP, TINF2